Pathway: DNA replication - Paracoccus marcusii
KEGG pathway pmau03030
Organism: Paracoccus marcusii (Prokaryotes > Bacteria > Alphaproteobacteria > Paracoccus)
The steps and any description are KEGG's general ones. This genome's genes are matched to them by orthology.
Class: Genetic Information Processing > Replication and repair

[Genes]
- ligA (CP157_02281): DNA ligase (NAD+) [K01972; EC 6.5.1.2]
- dnaB (CP157_02061): replicative DNA helicase [K02314; EC 5.6.2.3]
- dnaG (CP157_02269): DNA primase [K02316; EC 2.7.7.101]
- polA (CP157_02560): DNA polymerase I [K02335; EC 2.7.7.7]
- dnaE1 (CP157_00582): DNA polymerase III subunit alpha [K02337; EC 2.7.7.7]
- dnaN (CP157_00002): DNA polymerase III subunit beta [K02338; EC 2.7.7.7]
- CP157_02587: hypothetical protein [K02339; EC 2.7.7.7]
- polC (CP157_01800): DNA polymerase III PolC-type [K02342; EC 2.7.7.7]
- dnaX_1 (CP157_00791): DNA polymerase III subunit gamma/tau [K02343; EC 2.7.7.7]
- ssb (CP157_01953): single-strand DNA-binding protein [K03111]
- rnhA (CP157_00509): ribonuclease HI [K03469; EC 3.1.26.4]
- rnhB (CP157_02861): ribonuclease HII [K03470; EC 3.1.26.4]
